A KEGG organism pathway
Organism: Actinotignum urinale (Prokaryotes > Bacteria > Actinomycetota > Actinotignum)
Derived from the reference map by orthology, which does not show that the pathway is active here.
Only part of this genome's gene assignments is listed here.

Reaction sequence 1
(1) D-Glucose 1-phosphate => dTDP-glucose. dTTP + D-Glucose 1-phosphate <=> Diphosphate + dTDP-glucose (R02328, EC 2.7.7.24). Catalysed by glucose-1-phosphate thymidylyltransferase: rfbA (CJ184_004615).
(2) dTDP-glucose => dTDP-4-oxo-6-deoxy-D-glucose. dTDP-glucose <=> dTDP-4-oxo-6-deoxy-D-glucose + H2O (R06513, EC 4.2.1.46). Catalysed by dTDP-glucose 4,6-dehydratase: rfbB (CJ184_004565).
(3) dTDP-4-oxo-6-deoxy-D-glucose <=> dTDP-4-dehydro-beta-L-rhamnose (R06514, EC 5.1.3.13). Catalysed by dTDP-4-dehydrorhamnose 3,5-epimerase: CJ184_004585.
(4) dTDP-4-dehydro-beta-L-rhamnose => dTDP-L-rhamnose. dTDP-L-rhamnose + NADP+ <=> dTDP-4-dehydro-beta-L-rhamnose + NADPH + H+ (R02777, EC 1.1.1.133). Catalysed by dTDP-4-dehydrorhamnose reductase: rfbD (CJ184_004590).

Further reactions
- dTDP-6-deoxy-beta-L-talose <=> dTDP-L-rhamnose (R10279, EC 5.1.3.25). Catalysed by dTDP-L-rhamnose 4-epimerase: CJ184_004415.

This pathway is Polyketide sugar unit biosynthesis - Actinotignum urinale.
KEGG pathway auu00523
Class: Metabolism > Metabolism of terpenoids and polyketides

Modules complete in this genome
- dTDP-L-Rha biosynthesis, Glc-1P => dTDP-L-Rha (M00793)
